Organism: Avicennia marina
Source: MapMan bin assignment (PLAZA 5.0)

Genes assigned to this bin (2):
- MSTRG.1580
- MSTRG.25491

MapMan bin: Vesicle trafficking > post-Golgi trafficking > clathrin coated vesicle (CCV) machinery > CCV plasma membrane detachment > dynamin (DRP2)
Identifier: 22.3.1.9.1
Parent bin: Vesicle trafficking > post-Golgi trafficking > clathrin coated vesicle (CCV) machinery > CCV plasma membrane detachment
